MapMan bin: Protein modification > phosphorylation > TKL protein kinase superfamily > protein kinase (Crinkly-like)
Species: Beta vulgaris subsp. vulgaris
Database: MapMan bin assignment (MapMan store resource 534)
Identifier: 18.4.1.26
Parent bin: Protein modification > phosphorylation > TKL protein kinase superfamily

Genes assigned to this bin (5):
bv7_172030_ofam bv3_057150_zsqe bv2_023720_ezys bv_015990_wtat bv1_001690_gsjt
